N-acetylmuramate degradation in Alkaliphilus serpentinus

Class: Amino-sugar metabolism. Proteins placed by automatic annotation (unreviewed entries).

Member: N-acetylmuramic acid 6-phosphate etherase (EC 4.2.1.126). Genes: murQ (F8153_05280, A0A833HQF1)
  N-acetyl-D-muramate 6-phosphate + H2O = N-acetyl-D-glucosamine 6-phosphate + (R)-lactate [RHEA:26410]
